phaeogem Undaria pinnatifida: superpathway of glyoxylate cycle and fatty acid degradation
Organism: Undaria pinnatifida
4 reactions and 15 genes.

1. (S)-Malate hydro-lyase (FUMHYDR-RXN)
   (S)-malate ⇌ fumarate + H2O  (cytosol)
   Genes: (UNPIN0046CG0330) or (UNPIN0104CG0160) or (UNPIN0567CG0080)

2. succinate dehydrogenase (ubiquinone) (RXN-14971)
   an electron-transfer quinone + succinate ⇌ an electron-transfer quinol + fumarate  (cytosol)
   Genes: (UNPIN0342CG0130) or (UNPIN1077CG0020) or (UNPIN0490CG0030) or (UNPIN0068CG0360) or (UNPIN0065CG0080)

3. (S)-malate:NAD+ oxidoreductase (MALATE-DEH-RXN)
   (S)-malate + NAD+ ⇌ oxaloacetate + NADH + H+  (cytosol)
   Genes: (UNPIN0032CG0130) or (UNPIN0111CG0020) or (UNPIN0175CG0090) or (UNPIN0136CG0270) or (UNPIN0350CG0120) or (UNPIN0350CG0120 and UNPIN0111CG0020)

4. ATP:oxaloacetate carboxy-lyase (transphosphorylating) (PEPCARBOXYKIN-RXN)
   oxaloacetate + ATP ⇌ CO2 + phosphoenolpyruvate + ADP  (cytosol)
   Genes: (UNPIN0667CG0040 and UNPIN1190CG0030) or (UNPIN1190CG0030) or (UNPIN0667CG0040)